Cell cycle organisation > cell cycle control > cyclin-dependent regulation > cyclin-dependent protein kinase complex > catalytic component CDKB
Cucumis sativus L., MapMan bin assignment (PLAZA 5.0)

Identifier: 13.1.1.2.2
Parent bin: Cell cycle organisation > cell cycle control > cyclin-dependent regulation > cyclin-dependent protein kinase complex

Genes assigned to this bin (2):
- CsaV3_4G013560
- CsaV3_4G037650
